A KEGG organism pathway
Organism: Suttonella sp. R2A3 (Prokaryotes > Bacteria > other Gammaproteobacteria > Suttonella)
Derived from the reference map by orthology, which does not show that the pathway is active here.

[Reaction sequence 1]
(1) L-Glutamate => L-Glutamyl 5-phosphate. ATP + L-Glutamate <=> ADP + L-Glutamyl 5-phosphate (R00239, EC 2.7.2.11). Catalysed by glutamate 5-kinase: proB (L0B52_08420).
(2) L-Glutamyl 5-phosphate => L-Glutamate 5-semialdehyde. L-Glutamate 5-semialdehyde + Orthophosphate + NADP+ <=> L-Glutamyl 5-phosphate + NADPH + H+ (R03313, EC 1.2.1.41). Catalysed by glutamate-5-semialdehyde dehydrogenase: L0B52_05860.
(3) L-Glutamate 5-semialdehyde <=> (S)-1-Pyrroline-5-carboxylate. L-Glutamate 5-semialdehyde <=> (S)-1-Pyrroline-5-carboxylate + H2O (R03314). Non-enzymatic.
(4) (S)-1-Pyrroline-5-carboxylate <=> L-Proline. L-Proline + NADP+ <=> (S)-1-Pyrroline-5-carboxylate + NADPH + H+ (R01251, EC 1.5.1.2). Catalysed by pyrroline-5-carboxylate reductase: proC (L0B52_02510).

[Reaction sequence 2]
(1) L-Proline => (S)-1-Pyrroline-5-carboxylate. L-Proline + Quinone <=> (S)-1-Pyrroline-5-carboxylate + Hydroquinone (R01253, EC 1.5.5.2). Catalysed by RHH-type transcriptional regulator, proline utilization regulon repressor / proline dehydrogenase / delta 1-pyrroline-5-carboxylate dehydrogenase: putA (L0B52_06975).
(2) (S)-1-Pyrroline-5-carboxylate <=> L-Glutamate 5-semialdehyde. L-Glutamate 5-semialdehyde <=> (S)-1-Pyrroline-5-carboxylate + H2O (R03314). Non-enzymatic.
(3) L-Glutamate 5-semialdehyde => L-Glutamate. L-Glutamate 5-semialdehyde + NADP+ + H2O <=> L-Glutamate + NADPH + H+ (R13148, EC 1.2.1.88). Catalysed by RHH-type transcriptional regulator, proline utilization regulon repressor / proline dehydrogenase / delta 1-pyrroline-5-carboxylate dehydrogenase: putA.

[Reaction sequence 3 (genes listed for only part of it)]
(1) L-Arginine => N2-Succinyl-L-arginine. Succinyl-CoA + L-Arginine <=> CoA + N2-Succinyl-L-arginine (R00832, EC 2.3.1.109). Catalysed by arginine N-succinyltransferase: L0B52_07915.
(2) N2-Succinyl-L-arginine => N2-Succinyl-L-ornithine. N2-Succinyl-L-arginine + 2 H2O <=> N2-Succinyl-L-ornithine + CO2 + 2 Ammonia (R04189, EC 3.5.3.23). Catalysed by succinylarginine dihydrolase: astB (L0B52_07905).
(3) N2-Succinyl-L-ornithine => N-Succinyl-L-glutamate 5-semialdehyde. Reaction R04217. No gene is listed for this step.
(4) N-Succinyl-L-glutamate 5-semialdehyde => N-Succinyl-L-glutamate. N-Succinyl-L-glutamate 5-semialdehyde + NAD+ + H2O <=> N-Succinyl-L-glutamate + NADH + H+ (R05049, EC 1.2.1.71). Catalysed by succinylglutamic semialdehyde dehydrogenase: astD (L0B52_07910).
(5) N-Succinyl-L-glutamate => L-Glutamate. Reaction R00411. No gene is listed for this step.

[Further reactions]
* L-Arginine => Agmatine. L-Arginine <=> Agmatine + CO2 (R00566, EC 4.1.1.19). Catalysed by arginine decarboxylase: speA (L0B52_02585).
* N4-Acetylaminobutanal => 4-Acetamidobutanoate. N4-Acetylaminobutanal + NAD+ + H2O <=> 4-Acetamidobutanoate + NADH + H+ (R05050, EC 1.2.1.3). Catalysed by aldehyde dehydrogenase (NAD+): L0B52_02085.
* (S)-1-Pyrroline-5-carboxylate <=> L-Proline. L-Proline + NAD+ <=> (S)-1-Pyrroline-5-carboxylate + NADH + H+ (R01248, EC 1.5.1.2). Catalysed by pyrroline-5-carboxylate reductase: proC.
* 4-Aminobutyraldehyde => 4-Aminobutanoate. 4-Aminobutyraldehyde + NADP+ + H2O <=> 4-Aminobutanoate + NADPH + H+ (R01986, EC 1.2.1.3). Catalysed by aldehyde dehydrogenase (NAD+): L0B52_02085.
* 4-Aminobutyraldehyde => 4-Aminobutanoate. 4-Aminobutyraldehyde + NAD+ + H2O <=> 4-Aminobutanoate + NADH + H+ (R02549, EC 1.2.1.3). Catalysed by aldehyde dehydrogenase (NAD+): L0B52_02085.
* Agmatine => N1-[(S)-3-amino-3-carboxypropyl]agmatine. N1-[(S)-3-amino-3-carboxypropyl]agmatine + NADP+ + H2O <=> Agmatine + L-Aspartate 4-semialdehyde + NADPH + H+ (R13291, EC 1.5.1.55). Catalysed by carboxyaminopropylagmatine dehydrogenase: L0B52_02580.
* N1-[(S)-3-amino-3-carboxypropyl]agmatine => N1-(3-Aminopropyl)agmatine. N1-[(S)-3-amino-3-carboxypropyl]agmatine <=> N1-(3-Aminopropyl)agmatine + CO2 (R13284, EC 4.1.1.127). Catalysed by carboxyaminopropylagmatine decarboxylase: nspC (L0B52_02570).
* N1-(3-Aminopropyl)agmatine => Urea + Spermidine. N1-(3-Aminopropyl)agmatine + H2O <=> Spermidine + Urea (R10347, EC 3.5.3.24). Catalysed by N1-aminopropylagmatine ureohydrolase: speB (L0B52_02560).
* L-Glutamate 5-semialdehyde => L-Glutamate. L-Glutamate 5-semialdehyde + NAD+ + H2O <=> L-Glutamate + NADH + H+ (R00245, EC 1.2.1.88). Catalysed by RHH-type transcriptional regulator, proline utilization regulon repressor / proline dehydrogenase / delta 1-pyrroline-5-carboxylate dehydrogenase: putA.
* (S)-1-Pyrroline-5-carboxylate => L-Glutamate. (S)-1-Pyrroline-5-carboxylate + NAD+ + 2 H2O <=> L-Glutamate + NADH + H+ (R00707, EC 1.2.1.88). Catalysed by RHH-type transcriptional regulator, proline utilization regulon repressor / proline dehydrogenase / delta 1-pyrroline-5-carboxylate dehydrogenase: putA.
* L-1-Pyrroline-3-hydroxy-5-carboxylate => Hydroxyproline. Hydroxyproline + NAD+ <=> L-1-Pyrroline-3-hydroxy-5-carboxylate + NADH + H+ (R03291, EC 1.5.1.2). Catalysed by pyrroline-5-carboxylate reductase: proC.
* L-1-Pyrroline-3-hydroxy-5-carboxylate => Hydroxyproline. Hydroxyproline + NADP+ <=> L-1-Pyrroline-3-hydroxy-5-carboxylate + NADPH + H+ (R03293, EC 1.5.1.2). Catalysed by pyrroline-5-carboxylate reductase: proC.
* L-4-Hydroxyglutamate semialdehyde => L-erythro-4-Hydroxyglutamate. L-erythro-4-Hydroxyglutamate + NADH + H+ <=> L-4-Hydroxyglutamate semialdehyde + NAD+ + H2O (R05051, EC 1.2.1.88). Catalysed by RHH-type transcriptional regulator, proline utilization regulon repressor / proline dehydrogenase / delta 1-pyrroline-5-carboxylate dehydrogenase: putA.
* L-erythro-4-Hydroxyglutamate => (4R)-4-Hydroxy-2-oxoglutarate. D-Aspartate + (4R)-4-Hydroxy-2-oxoglutarate <=> Oxaloacetate + L-erythro-4-Hydroxyglutamate (R05053, EC 2.6.1.21). Catalysed by D-alanine transaminase: L0B52_05750.
* L-1-Pyrroline-3-hydroxy-5-carboxylate => L-erythro-4-Hydroxyglutamate. L-1-Pyrroline-3-hydroxy-5-carboxylate + NAD+ + 2 H2O <=> L-erythro-4-Hydroxyglutamate + NADH + H+ (R04444, EC 1.2.1.88). Catalysed by RHH-type transcriptional regulator, proline utilization regulon repressor / proline dehydrogenase / delta 1-pyrroline-5-carboxylate dehydrogenase: putA.
* L-1-Pyrroline-3-hydroxy-5-carboxylate => L-erythro-4-Hydroxyglutamate. L-1-Pyrroline-3-hydroxy-5-carboxylate + NADP+ + 2 H2O <=> L-erythro-4-Hydroxyglutamate + NADPH + H+ (R04445, EC 1.2.1.88). Catalysed by RHH-type transcriptional regulator, proline utilization regulon repressor / proline dehydrogenase / delta 1-pyrroline-5-carboxylate dehydrogenase: putA.

Name of this pathway: Arginine and proline metabolism - Suttonella sp. R2A3
KEGG pathway sutr00330
Class: Metabolism > Amino acid metabolism

[Modules complete in this genome]
* Proline biosynthesis, glutamate => proline (M00015)
* Proline degradation, proline => glutamate (M00970)
